9627 (GEMsforTrophicLevels): Transport reactions (part 1 of 20)
Organism: Vulpes vulpes
4157 reactions and 602 genes.

reaction | equation | compartment | EC | gene rule | PMID
HMR_7294 | glucosyl-(alpha-D-mannosyl)6-beta-D-mannosyl-diacetylchitobiosyl-L-asparagine (protein) [endoplasmic reticulum] → glucosyl-(alpha-D-mannosyl)6-beta-D-mannosyl-diacetylchitobiosyl-L-asparagine (protein) [Golgi apparatus] | several | - | - | -
HMR_7295 | (alpha-D-Glucosyl)3-(alpha-D-mannosyl)8-beta-D-mannosyl-diacetylchitobiosyl-L-asparagine (protein) [endoplasmic reticulum] → (alpha-D-Glucosyl)3-(alpha-D-mannosyl)8-beta-D-mannosyl-diacetylchitobiosyl-L-asparagine (protein) [Golgi apparatus] | several | - | - | -
HMR_7296 | (alpha-D-Glucosyl)2-(alpha-D-mannosyl)8-beta-D-mannosyl-diacetylchitobiosyl-L-asparagine (protein) [endoplasmic reticulum] → (alpha-D-Glucosyl)2-(alpha-D-mannosyl)8-beta-D-mannosyl-diacetylchitobiosyl-L-asparagine (protein) [Golgi apparatus] | several | - | - | -
HMR_7297 | (alpha-D-Glucosyl)-(alpha-D-mannosyl)8-beta-D-mannosyl-diacetylchitobiosyl-L-asparagine (protein) [endoplasmic reticulum] → (alpha-D-Glucosyl)-(alpha-D-mannosyl)8-beta-D-mannosyl-diacetylchitobiosyl-L-asparagine (protein) [Golgi apparatus] | several | - | - | -
HMR_7298 | glucosyl-(alpha-D-mannosyl)7-beta-D-mannosyl-diacetylchitobiosyl-L-asparagine, isoform B (protein) [endoplasmic reticulum] → glucosyl-(alpha-D-mannosyl)7-beta-D-mannosyl-diacetylchitobiosyl-L-asparagine, isoform B (protein) [Golgi apparatus] | several | - | - | -
HMR_7299 | glucosyl-(alpha-D-mannosyl)7-beta-D-mannosyl-diacetylchitobiosyl-L-asparagine, isoform C (protein) [endoplasmic reticulum] → glucosyl-(alpha-D-mannosyl)7-beta-D-mannosyl-diacetylchitobiosyl-L-asparagine, isoform C (protein) [Golgi apparatus] | several | - | - | -
HMR_7300 | (alpha-D-mannosyl)7-beta-D-mannosyl-diacetylchitobiosyl-L-asparagine, isoform B (protein) [endoplasmic reticulum] → (alpha-D-mannosyl)7-beta-D-mannosyl-diacetylchitobiosyl-L-asparagine, isoform B (protein) [Golgi apparatus] | several | - | - | -
HMR_2514 | (4Z,7Z,10Z,13Z,16Z,19Z)-docosahexaenoyl-CoA [cytosol] ⇌ (4Z,7Z,10Z,13Z,16Z,19Z)-docosahexaenoyl-CoA [peroxisome] | several | - | - | -
HMR_2412 | (4Z,7Z,10Z,13Z,16Z)-docosapentaenoyl-CoA [cytosol] ⇌ (4Z,7Z,10Z,13Z,16Z)-docosapentaenoyl-CoA [peroxisome] | several | - | - | -
HMR_3106: HMR 3106 | acetyl-CoA [cytosol] ⇌ acetyl-CoA [peroxisome] | several | - | - | -
HMR_3481 | phytanoyl-CoA [cytosol] ⇌ phytanoyl-CoA [peroxisome] | several | - | SCP2 | -
HMR_3517 | 4(R),8-dimethyl-nonanoyl-CoA [cytosol] ⇌ 4(R),8-dimethyl-nonanoyl-CoA [peroxisome] | several | - | - | -
HMR_1619 | 3alpha,7alpha,12alpha-trihydroxy-5beta-cholestanate [cytosol] ⇌ 3alpha,7alpha,12alpha-trihydroxy-5beta-cholestanate [endoplasmic reticulum] | several | 6.2.1.7 | SLC27A5 or SLC27A2 | 12543708
HMR_1620: Cholate Coenzyme A Ligase | 3alpha,7alpha,12alpha-trihydroxy-5beta-cholestanate [cytosol] ⇌ 3alpha,7alpha,12alpha-trihydroxy-5beta-cholestanate [mitochondria] | several | 6.2.1.7 | SLC27A5 or SLC27A2 | 12543708
THCHOLSTOICtm: Lipid, Flip-Flop Intracellular Transport | 3alpha,7alpha,12alpha-trihydroxy-5beta-cholestanate [mitochondria] ⇌ 3alpha,7alpha,12alpha-trihydroxy-5beta-cholestanate [peroxisome] | several | 2.3.1.21 | - | 12840657
HMR_1623: HMR 1623 | 3alpha,7alpha,12alpha-trihydroxy-5beta-cholestanate [cytosol] ⇌ 3alpha,7alpha,12alpha-trihydroxy-5beta-cholestanate [peroxisome] | several | - | - | -
HMR_1622 | 3alpha,7alpha,12alpha-trihydroxy-5beta-cholestanate [cytosol] + ATP [cytosol] + H2O [cytosol] → 3alpha,7alpha,12alpha-trihydroxy-5beta-cholestanate [peroxisome] + ADP [cytosol] + H+ [cytosol] + Pi [cytosol] | several | - | ABCD3 | 17173541
HMR_1629: 7Alpha-Hydroxycholest-4-En-3-One 12Alpha-Hydroxylase | 25(R)THCA-CoA [cytosol] ⇌ 25(R)THCA-CoA [peroxisome] | several | 1.14.13.95 | CYP8B1 | 12543708
HMR_1630: 7Alpha-Hydroxycholest-4-En-3-One 12Alpha-Hydroxylase | 25(R)THCA-CoA [cytosol] ⇌ 25(R)THCA-CoA [mitochondria] | several | 1.14.13.95 | CYP8B1 | 12543708
HMR_1631: 7Alpha-Hydroxycholest-4-En-3-One 12Alpha-Hydroxylase | 25(R)THCA-CoA [cytosol] ⇌ 25(R)THCA-CoA [endoplasmic reticulum] | several | 1.14.13.95 | CYP8B1 | 12543708
r1014: Postulated Transport Reaction | 25(R)THCA-CoA [endoplasmic reticulum] + ATP [endoplasmic reticulum] + H2O [endoplasmic reticulum] → 25(R)THCA-CoA [peroxisome] + ADP [endoplasmic reticulum] + H+ [endoplasmic reticulum] + Pi [endoplasmic reticulum] | several | - | - | 12543708, 17034878
HMR_1665: Cholate Coenzyme A Ligase | cholate [peroxisome] → cholate [cytosol] | several | 6.2.1.7 | SLC27A5 or SLC27A2 | 12543708
HMR_1850 | cholate [cytosol] ⇌ cholate [endoplasmic reticulum] | several | - | - | 15975683
HMR_8658 | ATP [cytosol] + cholate [cytosol] + H2O [cytosol] → ADP [cytosol] + cholate [extracellular] + H+ [cytosol] + Pi [cytosol] | several | - | ABCC3 or ENSVVUG00000011100 or ABCB11 | -
HMR_8659 | cholate [extracellular] + HCO3- [cytosol] → cholate [cytosol] + HCO3- [extracellular] | several | - | SLCO1A2 or SLCO1B3 | -
HMR_1898 | glutathionyl-leukotriene C4 [cytosol] + HCO3- [cytosol] + noradrenaline [extracellular] ⇌ glutathionyl-leukotriene C4 [extracellular] + HCO3- [extracellular] + noradrenaline [cytosol] | several | - | SLCO1A2 or SLCO1B3 or SLC7A9 | 14579113
HMR_1901 | glutathionyl-leukotriene C4 [cytosol] + HCO3- [cytosol] + serotonin [extracellular] ⇌ glutathionyl-leukotriene C4 [extracellular] + HCO3- [extracellular] + serotonin [cytosol] | several | - | SLCO1A2 or SLCO1B3 or SLC7A9 | 14579113
HMR_1904 | acetylcholine [extracellular] + glutathionyl-leukotriene C4 [cytosol] + HCO3- [cytosol] ⇌ acetylcholine [cytosol] + glutathionyl-leukotriene C4 [extracellular] + HCO3- [extracellular] | several | - | SLCO1A2 or SLCO1B3 or SLC7A9 | 14579113
HMR_1905 | acetylcholine [extracellular] + HCO3- [cytosol] + S-glutathionyl-2-4-dinitrobenzene [cytosol] ⇌ acetylcholine [cytosol] + HCO3- [extracellular] + S-glutathionyl-2-4-dinitrobenzene [extracellular] | several | - | SLCO1A2 or SLCO1B3 or SLC7A9 | 14579113
HMR_1906 | acetylcholine [extracellular] + HCO3- [cytosol] + S-glutathionyl-ethacrynic acid [cytosol] ⇌ acetylcholine [cytosol] + HCO3- [extracellular] + S-glutathionyl-ethacrynic acid [extracellular] | several | - | SLCO1A2 or SLCO1B3 or SLC7A9 | 14579113
HMR_6216 | acetylcholine [extracellular] + GSH [cytosol] + HCO3- [cytosol] ⇌ acetylcholine [cytosol] + GSH [extracellular] + HCO3- [extracellular] | several | - | SLCO1A2 and SLCO1B3 | 14579113
HMR_6245 | acetylcholine [cytosol] ⇌ acetylcholine [extracellular] | several | - | SLC22A2 or LOC112935152 or SLC22A3 | 12883891
HMR_7681 | 3 acetylcholine [cytosol] + 2 ATP [cytosol] + 2 H2O [cytosol] → 3 acetylcholine [extracellular] + 2 ADP [cytosol] + 2 H+ [cytosol] + 2 Pi [cytosol] | several | - | SLC18A3 | -
HMR_8363 | acetylcholine [cytosol] ⇌ acetylcholine [nucleus] | several | - | - | -
ACHVESSEC: Acetylcholine Secretion via Secretory Vesicle (ATP Driven) | acetylcholine [cytosol] + ATP [cytosol] + H2O [cytosol] → acetylcholine [extracellular] + ADP [cytosol] + H+ [cytosol] + Pi [cytosol] | several | - | SLC18A3 | 12827358, 15383652
HMR_4436 | GSH [cytosol] + HCO3- [cytosol] + histamine [extracellular] ⇌ GSH [extracellular] + HCO3- [extracellular] + histamine [cytosol] | several | - | SLCO1A2 and SLCO1B3 | 14579113
HMR_6060 | GSH [cytosol] + HCO3- [cytosol] + lithocholate [extracellular] ⇌ GSH [extracellular] + HCO3- [extracellular] + lithocholate [cytosol] | several | - | SLCO1A2 and SLCO1B3 | 11076394, 11076396, 14579113
HMR_6061 | GSH [cytosol] + HCO3- [cytosol] + taurolithocholate [extracellular] ⇌ GSH [extracellular] + HCO3- [extracellular] + taurolithocholate [cytosol] | several | - | SLCO1A2 and SLCO1B3 | 11076394, 11076396, 14579113
HMR_6062 | glycolithocholate [extracellular] + GSH [cytosol] + HCO3- [cytosol] ⇌ glycolithocholate [cytosol] + GSH [extracellular] + HCO3- [extracellular] | several | - | SLCO1A2 and SLCO1B3 | 11076394, 11076396, 14579113
HMR_6074 | glutathionyl-leukotriene C4 [cytosol] + glycolithocholate [extracellular] + HCO3- [cytosol] ⇌ glutathionyl-leukotriene C4 [extracellular] + glycolithocholate [cytosol] + HCO3- [extracellular] | several | - | SLCO1A2 and SLCO1B3 | 11076394, 11076396, 14579113
HMR_1907 | dopamine [extracellular] + glutathionyl-leukotriene C4 [cytosol] + HCO3- [cytosol] ⇌ dopamine [cytosol] + glutathionyl-leukotriene C4 [extracellular] + HCO3- [extracellular] | several | - | SLCO1A2 or SLCO1B3 or SLC7A9 | 14579113
HMR_1908 | dopamine [extracellular] + HCO3- [cytosol] + S-glutathionyl-2-4-dinitrobenzene [cytosol] ⇌ dopamine [cytosol] + HCO3- [extracellular] + S-glutathionyl-2-4-dinitrobenzene [extracellular] | several | - | SLCO1A2 or SLCO1B3 or SLC7A9 | 14579113
HMR_1909 | dopamine [extracellular] + HCO3- [cytosol] + S-glutathionyl-ethacrynic acid [cytosol] ⇌ dopamine [cytosol] + HCO3- [extracellular] + S-glutathionyl-ethacrynic acid [extracellular] | several | - | SLCO1A2 or SLCO1B3 or SLC7A9 | 14579113
HMR_6217 | dopamine [extracellular] + GSH [cytosol] + HCO3- [cytosol] ⇌ dopamine [cytosol] + GSH [extracellular] + HCO3- [extracellular] | several | - | SLCO1A2 and SLCO1B3 | 14579113
HMR_6732 | dopamine [cytosol] ⇌ dopamine [extracellular] | several | - | SLC22A2 or LOC112935152 or SLC22A3 or SLC29A4 | 12883891
HMR_6733 | dopamine [extracellular] + 2 Na+ [extracellular] → dopamine [cytosol] + 2 Na+ [cytosol] | several | - | SLC6A2 or SLC6A3 | -
HMR_7636 | 2 ATP [cytosol] + 3 dopamine [cytosol] + 2 H2O [cytosol] → 2 ADP [cytosol] + 3 dopamine [extracellular] + 2 H+ [cytosol] + 2 Pi [cytosol] | several | - | SLC18A2 or SLC18A1 | -
HMR_9614: HMR 9614 | dopamine [extracellular] + Na+ [extracellular] → dopamine [cytosol] + Na+ [cytosol] | several | - | SLC6A3 | -
HMR_7760 | dopamine [cytosol] + H+ [inner mitochondria] → dopamine [mitochondria] + H+ [mitochondria] | several | - | SLC29A4 | -
HMR_7761 | dopamine [cytosol] ⇌ dopamine [Golgi apparatus] | several | - | SLC29A4 | -
DOPAVESSEC: Secretion of Dopamine via Secretory Vesicle (ATP Driven) | ATP [cytosol] + dopamine [cytosol] + H2O [cytosol] → ADP [cytosol] + dopamine [extracellular] + H+ [cytosol] + Pi [cytosol] | several | 2.1.1.6 | SLC18A2 or SLC18A1 | 12827358, 15383652
DOPAENT4tc: Dopa Transport by Ent4 | dopamine [extracellular] + H+ [extracellular] ⇌ dopamine [cytosol] + H+ [cytosol] | several | - | SLC29A4 | -
HMR_6063 | GSH [cytosol] + HCO3- [cytosol] + ursodeoxycholate [extracellular] ⇌ GSH [extracellular] + HCO3- [extracellular] + ursodeoxycholate [cytosol] | several | - | SLCO1A2 and SLCO1B3 | 11076394, 11076396, 14579113
HMR_6064 | GSH [cytosol] + HCO3- [cytosol] + tauroursodeoxycholate [extracellular] ⇌ GSH [extracellular] + HCO3- [extracellular] + tauroursodeoxycholate [cytosol] | several | - | SLCO1A2 and SLCO1B3 | 11076394, 11076396, 14579113
HMR_6065 | glycoursodeoxycholate [extracellular] + GSH [cytosol] + HCO3- [cytosol] ⇌ glycoursodeoxycholate [cytosol] + GSH [extracellular] + HCO3- [extracellular] | several | - | SLCO1A2 and SLCO1B3 | 11076394, 11076396, 14579113
HMR_6083 | glutathionyl-leukotriene C4 [cytosol] + glycoursodeoxycholate [extracellular] + HCO3- [cytosol] ⇌ glutathionyl-leukotriene C4 [extracellular] + glycoursodeoxycholate [cytosol] + HCO3- [extracellular] | several | - | SLCO1A2 and SLCO1B3 | 11076394, 11076396, 14579113
HMR_4433 | glutathionyl-leukotriene C4 [cytosol] + HCO3- [cytosol] + histamine [extracellular] ⇌ glutathionyl-leukotriene C4 [extracellular] + HCO3- [extracellular] + histamine [cytosol] | several | - | SLCO1A2 and SLCO1B3 | 14579113
HMR_6068 | glutathionyl-leukotriene C4 [cytosol] + HCO3- [cytosol] + lithocholate [extracellular] ⇌ glutathionyl-leukotriene C4 [extracellular] + HCO3- [extracellular] + lithocholate [cytosol] | several | - | SLCO1A2 and SLCO1B3 | 11076394, 11076396, 14579113
HMR_6071 | glutathionyl-leukotriene C4 [cytosol] + HCO3- [cytosol] + taurolithocholate [extracellular] ⇌ glutathionyl-leukotriene C4 [extracellular] + HCO3- [extracellular] + taurolithocholate [cytosol] | several | - | SLCO1A2 and SLCO1B3 | 11076394, 11076396, 14579113
HMR_6077 | glutathionyl-leukotriene C4 [cytosol] + HCO3- [cytosol] + ursodeoxycholate [extracellular] ⇌ glutathionyl-leukotriene C4 [extracellular] + HCO3- [extracellular] + ursodeoxycholate [cytosol] | several | - | SLCO1A2 and SLCO1B3 | 11076394, 11076396, 14579113
HMR_6080 | glutathionyl-leukotriene C4 [cytosol] + HCO3- [cytosol] + tauroursodeoxycholate [extracellular] ⇌ glutathionyl-leukotriene C4 [extracellular] + HCO3- [extracellular] + tauroursodeoxycholate [cytosol] | several | - | SLCO1A2 and SLCO1B3 | 11076394, 11076396, 14579113
HMR_6086 | glutathionyl-leukotriene C4 [cytosol] + HCO3- [cytosol] + sulfoglycolithocholate [extracellular] ⇌ glutathionyl-leukotriene C4 [extracellular] + HCO3- [extracellular] + sulfoglycolithocholate [cytosol] | several | - | SLCO1A2 and SLCO1B3 | 11076394, 11076396, 14579113
HMR_6089 | glutathionyl-leukotriene C4 [cytosol] + HCO3- [cytosol] + sulfotaurolithocholate [extracellular] ⇌ glutathionyl-leukotriene C4 [extracellular] + HCO3- [extracellular] + sulfotaurolithocholate [cytosol] | several | - | SLCO1A2 and SLCO1B3 | 11076394, 11076396, 14579113
HMR_6092 | glutathionyl-leukotriene C4 [cytosol] + HCO3- [cytosol] + sulfochenodeoxycholate [extracellular] ⇌ glutathionyl-leukotriene C4 [extracellular] + HCO3- [extracellular] + sulfochenodeoxycholate [cytosol] | several | - | SLCO1A2 and SLCO1B3 | 11076394, 11076396, 14579113
HMR_6108 | bilirubin [extracellular] + glutathionyl-leukotriene C4 [cytosol] + HCO3- [cytosol] ⇌ bilirubin [cytosol] + glutathionyl-leukotriene C4 [extracellular] + HCO3- [extracellular] | several | - | SLCO1A2 and SLCO1B3 | 14579113, 11076396
HMR_6095 | bilirubin [extracellular] + GSH [cytosol] + HCO3- [cytosol] ⇌ bilirubin [cytosol] + GSH [extracellular] + HCO3- [extracellular] | several | - | SLCO1A2 and SLCO1B3 | 11076394, 11076396, 14579113
HMR_6109 | bilirubin [extracellular] + HCO3- [cytosol] + S-glutathionyl-2-4-dinitrobenzene [cytosol] ⇌ bilirubin [cytosol] + HCO3- [extracellular] + S-glutathionyl-2-4-dinitrobenzene [extracellular] | several | - | SLCO1A2 and SLCO1B3 | 14579113, 11076396
HMR_6110 | bilirubin [extracellular] + HCO3- [cytosol] + S-glutathionyl-ethacrynic acid [cytosol] ⇌ bilirubin [cytosol] + HCO3- [extracellular] + S-glutathionyl-ethacrynic acid [extracellular] | several | - | SLCO1A2 and SLCO1B3 | 14579113, 11076396
HMR_4765 | bilirubin [cytosol] ⇌ bilirubin [endoplasmic reticulum] | several | - | - | 12883891, 12856180, 11023036, 1554704, 18021224, 4553030, 793184, 8725559, 8781017, 12739169
HMR_5004 | bilirubin [cytosol] + Na+ [cytosol] ⇌ bilirubin [endoplasmic reticulum] + Na+ [endoplasmic reticulum] | several | - | CP | 11023036, 1554704, 18021224, 4553030, 8725559
HMR_1899 | HCO3- [cytosol] + noradrenaline [extracellular] + S-glutathionyl-2-4-dinitrobenzene [cytosol] ⇌ HCO3- [extracellular] + noradrenaline [cytosol] + S-glutathionyl-2-4-dinitrobenzene [extracellular] | several | - | SLCO1A2 or SLCO1B3 or SLC7A9 | 14579113
HMR_1900 | HCO3- [cytosol] + noradrenaline [extracellular] + S-glutathionyl-ethacrynic acid [cytosol] ⇌ HCO3- [extracellular] + noradrenaline [cytosol] + S-glutathionyl-ethacrynic acid [extracellular] | several | - | SLCO1A2 or SLCO1B3 or SLC7A9 | 14579113
HMR_1902 | HCO3- [cytosol] + serotonin [extracellular] + S-glutathionyl-2-4-dinitrobenzene [cytosol] ⇌ HCO3- [extracellular] + serotonin [cytosol] + S-glutathionyl-2-4-dinitrobenzene [extracellular] | several | - | SLCO1A2 or SLCO1B3 or SLC7A9 | 14579113
HMR_1903 | HCO3- [cytosol] + serotonin [extracellular] + S-glutathionyl-ethacrynic acid [cytosol] ⇌ HCO3- [extracellular] + serotonin [cytosol] + S-glutathionyl-ethacrynic acid [extracellular] | several | - | SLCO1A2 or SLCO1B3 or SLC7A9 | 14579113
HMR_4434 | HCO3- [cytosol] + histamine [extracellular] + S-glutathionyl-2-4-dinitrobenzene [cytosol] ⇌ HCO3- [extracellular] + histamine [cytosol] + S-glutathionyl-2-4-dinitrobenzene [extracellular] | several | - | SLCO1A2 and SLCO1B3 | 14579113
HMR_4435 | HCO3- [cytosol] + histamine [extracellular] + S-glutathionyl-ethacrynic acid [cytosol] ⇌ HCO3- [extracellular] + histamine [cytosol] + S-glutathionyl-ethacrynic acid [extracellular] | several | - | SLCO1A2 and SLCO1B3 | 14579113
HMR_6066 | GSH [cytosol] + HCO3- [cytosol] + sulfoglycolithocholate [extracellular] ⇌ GSH [extracellular] + HCO3- [extracellular] + sulfoglycolithocholate [cytosol] | several | - | SLCO1A2 and SLCO1B3 | 11076394, 11076396, 14579113
HMR_6067 | GSH [cytosol] + HCO3- [cytosol] + sulfotaurolithocholate [extracellular] ⇌ GSH [extracellular] + HCO3- [extracellular] + sulfotaurolithocholate [cytosol] | several | - | SLCO1A2 and SLCO1B3 | 11076394, 11076396, 14579113
HMR_6097 | GSH [cytosol] + HCO3- [cytosol] + thyroxine [extracellular] ⇌ GSH [extracellular] + HCO3- [extracellular] + thyroxine [cytosol] | several | - | SLCO1A2 and SLCO1B3 | 11076394, 11076396, 14579113
HMR_6099 | GSH [cytosol] + HCO3- [cytosol] + triiodothyronine [extracellular] ⇌ GSH [extracellular] + HCO3- [extracellular] + triiodothyronine [cytosol] | several | - | SLCO1A2 and SLCO1B3 | 11076394, 11076396, 14579113
HMR_6100 | GSH [cytosol] + HCO3- [cytosol] + reverse triiodthyronine [extracellular] ⇌ GSH [extracellular] + HCO3- [extracellular] + reverse triiodthyronine [cytosol] | several | - | SLCO1A2 and SLCO1B3 | 11076394, 11076396, 14579113
HMR_6102 | GSH [cytosol] + HCO3- [cytosol] + prostaglandin E2 [extracellular] ⇌ GSH [extracellular] + HCO3- [extracellular] + prostaglandin E2 [cytosol] | several | - | SLCO1A2 and SLCO1B3 | 11076394, 11076396, 14579113
HMR_6103 | GSH [cytosol] + HCO3- [cytosol] + leukotriene C4 [extracellular] ⇌ GSH [extracellular] + HCO3- [extracellular] + leukotriene C4 [cytosol] | several | - | SLCO1B3 | 11076394, 11076396, 14579113
HMR_6104 | bilirubin-bisglucuronoside [extracellular] + GSH [cytosol] + HCO3- [cytosol] ⇌ bilirubin-bisglucuronoside [cytosol] + GSH [extracellular] + HCO3- [extracellular] | several | - | SLCO1B3 | 11076394, 11076396, 14579113
HMR_6136 | bilirubin-bisglucuronoside [extracellular] + glutathionyl-leukotriene C4 [cytosol] + HCO3- [cytosol] ⇌ bilirubin-bisglucuronoside [cytosol] + glutathionyl-leukotriene C4 [extracellular] + HCO3- [extracellular] | several | - | SLCO1B3 | 14579113, 11076396
HMR_6137 | bilirubin-bisglucuronoside [extracellular] + HCO3- [cytosol] + S-glutathionyl-2-4-dinitrobenzene [cytosol] ⇌ bilirubin-bisglucuronoside [cytosol] + HCO3- [extracellular] + S-glutathionyl-2-4-dinitrobenzene [extracellular] | several | - | SLCO1B3 | 14579113, 11076396
HMR_6138 | bilirubin-bisglucuronoside [extracellular] + HCO3- [cytosol] + S-glutathionyl-ethacrynic acid [cytosol] ⇌ bilirubin-bisglucuronoside [cytosol] + HCO3- [extracellular] + S-glutathionyl-ethacrynic acid [extracellular] | several | - | SLCO1B3 | 14579113, 11076396
HMR_6250 | bilirubin-bisglucuronoside [cytosol] ⇌ bilirubin-bisglucuronoside [extracellular] | several | - | SLC22A10 | 12883891, 12856180, 11023036, 1554704, 18021224, 4553030, 793184, 8725559, 8781017, 12739169
HMR_8631 | bilirubin-bisglucuronoside [extracellular] + HCO3- [cytosol] → bilirubin-bisglucuronoside [cytosol] + HCO3- [extracellular] | several | - | SLCO1B3 | -
BILDGLCURtr: Glucuronidated Compound Transport | bilirubin-bisglucuronoside [cytosol] ⇌ bilirubin-bisglucuronoside [endoplasmic reticulum] | several | - | - | -
HMR_1895 | ATP [endoplasmic reticulum] + bilirubin-bisglucuronoside [endoplasmic reticulum] + H2O [endoplasmic reticulum] → ADP [endoplasmic reticulum] + bilirubin-bisglucuronoside [extracellular] + H+ [endoplasmic reticulum] + Pi [endoplasmic reticulum] | several | - | ABCC3 or ENSVVUG00000011100 or ABCC1 or ABCC2 | 16983557, 16847695
HMR_6069 | HCO3- [cytosol] + lithocholate [extracellular] + S-glutathionyl-2-4-dinitrobenzene [cytosol] ⇌ HCO3- [extracellular] + lithocholate [cytosol] + S-glutathionyl-2-4-dinitrobenzene [extracellular] | several | - | SLCO1A2 and SLCO1B3 | 11076394, 11076396, 14579113
HMR_6070 | HCO3- [cytosol] + lithocholate [extracellular] + S-glutathionyl-ethacrynic acid [cytosol] ⇌ HCO3- [extracellular] + lithocholate [cytosol] + S-glutathionyl-ethacrynic acid [extracellular] | several | - | SLCO1A2 and SLCO1B3 | 11076394, 11076396, 14579113
HMR_6072 | HCO3- [cytosol] + S-glutathionyl-2-4-dinitrobenzene [cytosol] + taurolithocholate [extracellular] ⇌ HCO3- [extracellular] + S-glutathionyl-2-4-dinitrobenzene [extracellular] + taurolithocholate [cytosol] | several | - | SLCO1A2 and SLCO1B3 | 11076394, 11076396, 14579113
HMR_6073 | HCO3- [cytosol] + S-glutathionyl-ethacrynic acid [cytosol] + taurolithocholate [extracellular] ⇌ HCO3- [extracellular] + S-glutathionyl-ethacrynic acid [extracellular] + taurolithocholate [cytosol] | several | - | SLCO1A2 and SLCO1B3 | 11076394, 11076396, 14579113
HMR_6075 | glycolithocholate [extracellular] + HCO3- [cytosol] + S-glutathionyl-2-4-dinitrobenzene [cytosol] ⇌ glycolithocholate [cytosol] + HCO3- [extracellular] + S-glutathionyl-2-4-dinitrobenzene [extracellular] | several | - | SLCO1A2 and SLCO1B3 | 11076394, 11076396, 14579113
HMR_6076 | glycolithocholate [extracellular] + HCO3- [cytosol] + S-glutathionyl-ethacrynic acid [cytosol] ⇌ glycolithocholate [cytosol] + HCO3- [extracellular] + S-glutathionyl-ethacrynic acid [extracellular] | several | - | SLCO1A2 and SLCO1B3 | 11076394, 11076396, 14579113
HMR_6078 | HCO3- [cytosol] + S-glutathionyl-2-4-dinitrobenzene [cytosol] + ursodeoxycholate [extracellular] ⇌ HCO3- [extracellular] + S-glutathionyl-2-4-dinitrobenzene [extracellular] + ursodeoxycholate [cytosol] | several | - | SLCO1A2 and SLCO1B3 | 11076394, 11076396, 14579113
HMR_6079 | HCO3- [cytosol] + S-glutathionyl-ethacrynic acid [cytosol] + ursodeoxycholate [extracellular] ⇌ HCO3- [extracellular] + S-glutathionyl-ethacrynic acid [extracellular] + ursodeoxycholate [cytosol] | several | - | SLCO1A2 and SLCO1B3 | 11076394, 11076396, 14579113
HMR_6081 | HCO3- [cytosol] + S-glutathionyl-2-4-dinitrobenzene [cytosol] + tauroursodeoxycholate [extracellular] ⇌ HCO3- [extracellular] + S-glutathionyl-2-4-dinitrobenzene [extracellular] + tauroursodeoxycholate [cytosol] | several | - | SLCO1A2 and SLCO1B3 | 11076394, 11076396, 14579113
HMR_6082 | HCO3- [cytosol] + S-glutathionyl-ethacrynic acid [cytosol] + tauroursodeoxycholate [extracellular] ⇌ HCO3- [extracellular] + S-glutathionyl-ethacrynic acid [extracellular] + tauroursodeoxycholate [cytosol] | several | - | SLCO1A2 and SLCO1B3 | 11076394, 11076396, 14579113
HMR_6084 | glycoursodeoxycholate [extracellular] + HCO3- [cytosol] + S-glutathionyl-2-4-dinitrobenzene [cytosol] ⇌ glycoursodeoxycholate [cytosol] + HCO3- [extracellular] + S-glutathionyl-2-4-dinitrobenzene [extracellular] | several | - | SLCO1A2 and SLCO1B3 | 11076394, 11076396, 14579113
HMR_6085 | glycoursodeoxycholate [extracellular] + HCO3- [cytosol] + S-glutathionyl-ethacrynic acid [cytosol] ⇌ glycoursodeoxycholate [cytosol] + HCO3- [extracellular] + S-glutathionyl-ethacrynic acid [extracellular] | several | - | SLCO1A2 and SLCO1B3 | 11076394, 11076396, 14579113
HMR_6087 | HCO3- [cytosol] + S-glutathionyl-2-4-dinitrobenzene [cytosol] + sulfoglycolithocholate [extracellular] ⇌ HCO3- [extracellular] + S-glutathionyl-2-4-dinitrobenzene [extracellular] + sulfoglycolithocholate [cytosol] | several | - | SLCO1A2 and SLCO1B3 | 11076394, 11076396, 14579113
HMR_6088 | HCO3- [cytosol] + S-glutathionyl-ethacrynic acid [cytosol] + sulfoglycolithocholate [extracellular] ⇌ HCO3- [extracellular] + S-glutathionyl-ethacrynic acid [extracellular] + sulfoglycolithocholate [cytosol] | several | - | SLCO1A2 and SLCO1B3 | 11076394, 11076396, 14579113
HMR_6090 | HCO3- [cytosol] + S-glutathionyl-2-4-dinitrobenzene [cytosol] + sulfotaurolithocholate [extracellular] ⇌ HCO3- [extracellular] + S-glutathionyl-2-4-dinitrobenzene [extracellular] + sulfotaurolithocholate [cytosol] | several | - | SLCO1A2 and SLCO1B3 | 11076394, 11076396, 14579113
HMR_6091 | HCO3- [cytosol] + S-glutathionyl-ethacrynic acid [cytosol] + sulfotaurolithocholate [extracellular] ⇌ HCO3- [extracellular] + S-glutathionyl-ethacrynic acid [extracellular] + sulfotaurolithocholate [cytosol] | several | - | SLCO1A2 and SLCO1B3 | 11076394, 11076396, 14579113
HMR_6093 | HCO3- [cytosol] + S-glutathionyl-2-4-dinitrobenzene [cytosol] + sulfochenodeoxycholate [extracellular] ⇌ HCO3- [extracellular] + S-glutathionyl-2-4-dinitrobenzene [extracellular] + sulfochenodeoxycholate [cytosol] | several | - | SLCO1A2 and SLCO1B3 | 11076394, 11076396, 14579113
HMR_6094 | HCO3- [cytosol] + S-glutathionyl-ethacrynic acid [cytosol] + sulfochenodeoxycholate [extracellular] ⇌ HCO3- [extracellular] + S-glutathionyl-ethacrynic acid [extracellular] + sulfochenodeoxycholate [cytosol] | several | - | SLCO1A2 and SLCO1B3 | 11076394, 11076396, 14579113
HMR_6105 | GSH [cytosol] + HCO3- [cytosol] + thromboxane B2 [extracellular] ⇌ GSH [extracellular] + HCO3- [extracellular] + thromboxane B2 [cytosol] | several | - | SLCO1B3 | 11076394, 11076396, 14579113
HMR_6106 | GSH [cytosol] + HCO3- [cytosol] + leukotriene E4 [extracellular] ⇌ GSH [extracellular] + HCO3- [extracellular] + leukotriene E4 [cytosol] | several | - | SLCO1B3 | 11076394, 11076396, 14579113
HMR_6107 | bilirubin-monoglucuronoside [extracellular] + GSH [cytosol] + HCO3- [cytosol] ⇌ bilirubin-monoglucuronoside [cytosol] + GSH [extracellular] + HCO3- [extracellular] | several | - | SLCO1B3 | 11076394, 11076396, 14579113
HMR_6160 | bilirubin-monoglucuronoside [extracellular] + glutathionyl-leukotriene C4 [cytosol] + HCO3- [cytosol] ⇌ bilirubin-monoglucuronoside [cytosol] + glutathionyl-leukotriene C4 [extracellular] + HCO3- [extracellular] | several | - | SLCO1B3 | 14579113, 11076396
HMR_6161 | bilirubin-monoglucuronoside [extracellular] + HCO3- [cytosol] + S-glutathionyl-2-4-dinitrobenzene [cytosol] ⇌ bilirubin-monoglucuronoside [cytosol] + HCO3- [extracellular] + S-glutathionyl-2-4-dinitrobenzene [extracellular] | several | - | SLCO1B3 | 14579113, 11076396
HMR_6162 | bilirubin-monoglucuronoside [extracellular] + HCO3- [cytosol] + S-glutathionyl-ethacrynic acid [cytosol] ⇌ bilirubin-monoglucuronoside [cytosol] + HCO3- [extracellular] + S-glutathionyl-ethacrynic acid [extracellular] | several | - | SLCO1B3 | 14579113, 11076396
HMR_6258 | bilirubin-monoglucuronoside [cytosol] ⇌ bilirubin-monoglucuronoside [extracellular] | several | - | SLC22A10 | 12883891, 12856180, 11023036, 1554704, 18021224, 4553030, 793184, 8725559, 8781017, 12739169
HMR_8632 | bilirubin-monoglucuronoside [extracellular] + HCO3- [cytosol] → bilirubin-monoglucuronoside [cytosol] + HCO3- [extracellular] | several | - | SLCO1B3 | -
HMR_8633 | ATP [cytosol] + bilirubin-monoglucuronoside [cytosol] + H2O [cytosol] → ADP [cytosol] + bilirubin-monoglucuronoside [extracellular] + H+ [cytosol] + Pi [cytosol] | several | - | ABCC1 | -
BILGLCURtr: Glucuronidated Compound Transport | bilirubin-monoglucuronoside [cytosol] ⇌ bilirubin-monoglucuronoside [endoplasmic reticulum] | several | - | - | -
HMR_1897: HMR 1897 | ATP [endoplasmic reticulum] + bilirubin-monoglucuronoside [endoplasmic reticulum] + H2O [endoplasmic reticulum] → ADP [endoplasmic reticulum] + bilirubin-monoglucuronoside [extracellular] + H+ [endoplasmic reticulum] + Pi [endoplasmic reticulum] | several | - | ABCC1 or ABCC2 | 16983557, 16847695
HMR_6111 | glutathionyl-leukotriene C4 [cytosol] + HCO3- [cytosol] + thyroxine [extracellular] ⇌ glutathionyl-leukotriene C4 [extracellular] + HCO3- [extracellular] + thyroxine [cytosol] | several | - | SLCO1A2 and SLCO1B3 | 14579113, 11076396
HMR_6114 | glutathionyl-leukotriene C4 [cytosol] + HCO3- [cytosol] + triiodothyronine [extracellular] ⇌ glutathionyl-leukotriene C4 [extracellular] + HCO3- [extracellular] + triiodothyronine [cytosol] | several | - | SLCO1A2 and SLCO1B3 | 14579113, 11076396
HMR_6117 | glutathionyl-leukotriene C4 [cytosol] + HCO3- [cytosol] + reverse triiodthyronine [extracellular] ⇌ glutathionyl-leukotriene C4 [extracellular] + HCO3- [extracellular] + reverse triiodthyronine [cytosol] | several | - | SLCO1A2 and SLCO1B3 | 14579113, 11076396
HMR_6120 | glutathionyl-leukotriene C4 [cytosol] + HCO3- [cytosol] + prostaglandin E2 [extracellular] ⇌ glutathionyl-leukotriene C4 [extracellular] + HCO3- [extracellular] + prostaglandin E2 [cytosol] | several | - | SLCO1A2 and SLCO1B3 | 14579113, 11076396
HMR_6123 | arachidonate [extracellular] + glutathionyl-leukotriene C4 [cytosol] + HCO3- [cytosol] ⇌ arachidonate [cytosol] + glutathionyl-leukotriene C4 [extracellular] + HCO3- [extracellular] | several | - | SLCO1B3 | 14579113, 11076396
HMR_0411 | arachidonate [cytosol] + ATP [cytosol] + H2O [cytosol] → ADP [cytosol] + arachidonate [extracellular] + H+ [cytosol] + Pi [cytosol] | several | - | ABCA1 | 16858612
HMR_0016: HMR 0016 | 0.0001 (10Z)-heptadecenoic acid + 0.0023 (11Z,14Z)-eicosadienoic acid + 0.0003 (11Z,14Z,17Z)-eicosatrienoic acid + 0.0002 (13Z)-eicosenoic acid + 0.003 (13Z)-octadecenoic acid + 0.0001 (13Z,16Z)-docosadienoic acid + 0.0001 (4Z,7Z,10Z,13Z,16Z)-DPA + 0.0001 (6Z,9Z)-octadecadienoic acid + 0.0001 (6Z,9Z,12Z,15Z,18Z)-TPA + 0.0001 (6Z,9Z,12Z,15Z,18Z,21Z)-THA + 0.0001 (7Z)-octadecenoic acid + 0.0004 (7Z)-tetradecenoic acid + 0.0023 (9E)-tetradecenoic acid + 0.0001 (9Z,12Z,15Z,18Z)-TTA + 0.0001 (9Z,12Z,15Z,18Z,21Z)-TPA + 0.0001 10,13,16,19-docosatetraenoic acid + 0.0001 10,13,16-docosatriynoic acid + 0.0001 12,15,18,21-tetracosatetraenoic acid + 0.0001 13,16,19-docosatrienoic acid + 0.0045 7-palmitoleic acid + 0.0002 8,11-eicosadienoic acid + 0.001 9-eicosenoic acid + 0.0037 9-heptadecylenic acid + 0.0008 adrenic acid + 0.0051 arachidonate + 0.0002 behenic acid + 0.0001 cerotic acid + 0.0001 cis-cetoleic acid + 0.0002 cis-erucic acid + 0.0046 cis-gondoic acid + 0.0204 cis-vaccenic acid + 0.0012 DHA + 0.0021 dihomo-gamma-linolenate + 0.0009 DPA + 0.0009 eicosanoate + 0.0001 elaidate + 0.0009 EPA + 0.0005 gamma-linolenate + 0.0001 henicosanoic acid + 0.0061 lauric acid + 0.0001 lignocerate + 0.1573 linoleate + 0.0073 linolenate + 0.0001 margaric acid + 0.0001 mead acid + 0.035 myristic acid + 0.0001 nervonic acid + 0.0001 nonadecylic acid + 0.383 oleate + 0.0004 omega-3-arachidonic acid + 0.2478 palmitate + 0.0395 palmitolate + 0.0039 pentadecylic acid + 0.0001 physeteric acid + 0.0613 stearate + 0.0001 stearidonic acid + 0.0001 tricosanoic acid + 0.0001 tridecylic acid + 0.0001 ximenic acid → NEFA blood pool out | extracellular | - | - | -
HMR_0408 | arachidonate [extracellular] → arachidonate [cytosol] | several | - | FABP7 or LOC112931950 or FABP4 or FABP12 or FABP6 or ENSVVUG00000006261 or LOC112908943 or FABP2 or ENSVVUG00000008736 or SLC27A4 or FABP3 or SLC27A1 or CD36 or ENSVVUG00000026746 or ENSVVUG00000028270 or FABP1 or SLC27A6 or LOC112917532 | 12883891, 12856180, 11023036, 1554704, 18021224, 4553030, 793184, 8725559, 8781017, 12739169
HMR_6124 | arachidonate [extracellular] + HCO3- [cytosol] + S-glutathionyl-2-4-dinitrobenzene [cytosol] ⇌ arachidonate [cytosol] + HCO3- [extracellular] + S-glutathionyl-2-4-dinitrobenzene [extracellular] | several | - | SLCO1B3 | 14579113, 11076396
HMR_6125 | arachidonate [extracellular] + HCO3- [cytosol] + S-glutathionyl-ethacrynic acid [cytosol] ⇌ arachidonate [cytosol] + HCO3- [extracellular] + S-glutathionyl-ethacrynic acid [extracellular] | several | - | SLCO1B3 | 14579113, 11076396
HMR_6218 | arachidonate [extracellular] + GSH [cytosol] + HCO3- [cytosol] ⇌ arachidonate [cytosol] + GSH [extracellular] + HCO3- [extracellular] | several | - | SLCO2A1 | 11076394, 11076396, 14579113
HMR_0984: HMR 0984 | arachidonate [cytosol] ⇌ arachidonate [nucleus] | several | - | - | -
ARACHDtr: Intracellular Transport | arachidonate [cytosol] ⇌ arachidonate [endoplasmic reticulum] | several | - | - | -
r2507: Utilized Transport | arachidonate [cytosol] + L-carnitine [endoplasmic reticulum] ⇌ arachidonate [endoplasmic reticulum] + L-carnitine [cytosol] | several | - | - | 17466261
HMR_8676 | L-carnitine [cytosol] ⇌ L-carnitine [extracellular] | several | - | LOC112917084 or SLC22A4 | -
HMR_8677 | L-carnitine [extracellular] + Na+ [extracellular] → L-carnitine [cytosol] + Na+ [cytosol] | several | - | SLC22A16 or ENSVVUG00000010302 or LOC112917084 | -
HMR_0158 | butyryl-CoA [mitochondria] + L-carnitine [cytosol] ⇌ butyryl-CoA [cytosol] + L-carnitine [mitochondria] | several | - | ELOVL5 or AGPAT4 or MBOAT2 or ESCO2 or ESCO1 or ELOVL2 or MBOAT7 or LPGAT1 or EGFR or LPCAT3 or ELOVL6 or SLC33A1 or AGPAT3 or LPCAT4 or OXSM or HYAL3 or PNPLA3 or TAFAZZIN | 14598172, 6361812, 8132483
HMR_0157 | butyryl-CoA [cytosol] → butyryl-CoA [mitochondria] | several | - | - | -
r2514m: Transport of Hexadecenoate (N-C16:1) via Carnitine Antiport, Mitochondrial | L-carnitine [mitochondria] + palmitolate [cytosol] ⇌ L-carnitine [cytosol] + palmitolate [mitochondria] | several | 2.7.1.91 | - | 22041191
HMR_2590 | L-carnitine [cytosol] → L-carnitine [mitochondria] | several | - | LOC112917084 or SLC25A20 | 10460205, 1296165, 16288981, 17466261, 2199597, 6219439, 6361812, 8353366
HMR_3026 | L-carnitine [cytosol] ⇌ L-carnitine [peroxisome] | several | - | LOC112917084 | 10460205, 1296165, 16288981, 17466261, 2199597, 6219439, 6361812, 8353366
r0999: Facilitated Diffusion | L-carnitine [cytosol] + L-palmitoylcarnitine [peroxisome] ⇌ L-carnitine [peroxisome] + L-palmitoylcarnitine [cytosol] | several | - | - | 14598172, 1735445, 18406340, 1988962, 2351134, 2355017, 6361812, 7892212, 8132483
C4x: Esterification of Butyrylcoa to Butyrylcarnitine for Transport | butyryl-CoA + L-carnitine ⇌ CoA + O-butanoylcarnitine | peroxisome | - | CROT | 11356164
C4tcx: Transport of Bytyrylcarnitine from Peroxisomes | O-butanoylcarnitine [peroxisome] ⇌ O-butanoylcarnitine [cytosol] | several | - | SLC25A20 | -
C4tmc: Transport of Bytyrylcarnitine into Mitochondrial Matrix | O-butanoylcarnitine [cytosol] ⇌ O-butanoylcarnitine [mitochondria] | several | - | SLC25A20 | -
C4CRNtr: Transport of Butyryl Carnitine | O-butanoylcarnitine [extracellular] ⇌ O-butanoylcarnitine [cytosol] | several | - | - | -
C6COAt: Esterification of Of Hexanoylcoa for Transport into Cytosol | hexanoyl-CoA + L-carnitine ⇌ CoA + Hexanoyl Carnitine | peroxisome | - | CROT | -
C6CRNtcx: Transport of Hexanoylcarnitine into Cytosol | Hexanoyl Carnitine [peroxisome] ⇌ Hexanoyl Carnitine [cytosol] | several | - | SLC25A20 | -
C6CRNtr: Transport of Hexanoyl Carnitine | Hexanoyl Carnitine [extracellular] ⇌ Hexanoyl Carnitine [cytosol] | several | - | - | -
PMTCRNte: Transport of L-Palmitoylcarnitine | L-palmitoylcarnitine [cytosol] + Na+ [cytosol] → Na+ [extracellular] + L-palmitoylcarnitine [extracellular] | several | - | LOC112917084 | -
PMTCRNtr: Transport of L-Palmitoylcarnitine | L-palmitoylcarnitine [extracellular] ⇌ L-palmitoylcarnitine [cytosol] | several | - | - | -
HMR_2777 | L-carnitine [cytosol] ⇌ L-carnitine [endoplasmic reticulum] | several | - | LOC112917084 | 10460205, 1296165, 16288981, 17466261, 2199597, 6219439, 6361812, 8353366
r2508: Utilized Transport | L-carnitine [endoplasmic reticulum] + palmitate [cytosol] ⇌ L-carnitine [cytosol] + palmitate [endoplasmic reticulum] | several | - | - | 17466261
CRNtHa: L-Carnitine Outward Transport (H+ Antiport) | H+ [extracellular] + L-carnitine [cytosol] → H+ [cytosol] + L-carnitine [extracellular] | several | - | SLC22A4 | 12883891
r2514e: Transport of Hexadecenoate (N-C16:1) via Carnitine Antiport | L-carnitine [extracellular] + palmitolate [cytosol] ⇌ L-carnitine [cytosol] + palmitolate [extracellular] | several | 2.7.8.27 | - | 22041191
r1003: Facilitated Diffusion | L-carnitine [cytosol] + linoleic-carnitine [peroxisome] → L-carnitine [peroxisome] + linoleic-carnitine [cytosol] | several | - | - | 14598172, 1735445, 18406340, 1988962, 2351134, 2355017, 6361812, 7892212, 8132483
LNLCCRNNAt: Transport of Linoleyl Carnitine, Sodium Symport | linoleic-carnitine [cytosol] + Na+ [cytosol] ⇌ Na+ [extracellular] + linoleic-carnitine [extracellular] | several | 3.1.1.4 | - | -
LNLCCRNtd: Transport of Linoleyl Carnitine, Diffusion | linoleic-carnitine [cytosol] ⇌ linoleic-carnitine [extracellular] | several | - | - | -
LNLCCRNtr: Transport of Linoleyl Carnitine | linoleic-carnitine [extracellular] ⇌ linoleic-carnitine [cytosol] | several | - | - | -
r1008: Facilitated Diffusion | L-carnitine [cytosol] + arachidonyl-carnitine [peroxisome] → arachidonyl-carnitine [cytosol] + L-carnitine [peroxisome] | several | - | - | 14598172, 1735445, 18406340, 1988962, 2351134, 2355017, 6361812, 7892212, 8132483
r2509: Utilized Transport | L-carnitine [endoplasmic reticulum] + oleate [cytosol] ⇌ L-carnitine [cytosol] + oleate [endoplasmic reticulum] | several | - | - | 17466261
r2510: Utilized Transport | L-carnitine [endoplasmic reticulum] + stearidonic acid [cytosol] ⇌ L-carnitine [cytosol] + stearidonic acid [endoplasmic reticulum] | several | - | - | 17466261
r2511: Utilized Transport | L-carnitine [endoplasmic reticulum] + linoleate [cytosol] ⇌ L-carnitine [cytosol] + linoleate [endoplasmic reticulum] | several | - | - | 17466261
r2512: Utilized Transport | gamma-linolenate [endoplasmic reticulum] + L-carnitine [cytosol] → gamma-linolenate [cytosol] + L-carnitine [endoplasmic reticulum] | several | - | - | 17466261